Pentose phosphate pathway in Erythrobacter atlanticus s21 N3
Subsystem of EMBL GEMs Erythrobacter atlanticus s21 N3, a genome-scale metabolic model of Erythrobacter atlanticus s21 N3. It holds 13 reactions and 10 genes.
The model file names no subsystems; reactions are grouped by the subsystem or pathway that their identifiers have in BiGG, VMH, KEGG or MetaCyc, so a group may be only a fragment of its pathway.

1. Glucose 6-phosphate dehydrogenase, EC 1.1.1.49
   D-Glucose 6-phosphate + NADP+ <=> 6-phospho-D-glucono-1,5-lactone + H+ + NADPH  (cytosol)
   Genes: WP_048886742.1

2. 6-phosphogluconolactonase, EC 3.1.1.31
   6-phospho-D-glucono-1,5-lactone + H2O => 6-Phospho-D-gluconate + H+  (cytosol)
   Genes: WP_048886311.1

3. 6-phosphogluconate dehydratase, EC 4.2.1.12
   6-Phospho-D-gluconate => 2-Dehydro-3-deoxy-D-gluconate 6-phosphate + H2O  (cytosol)
   Genes: WP_048885151.1

4. 2-dehydro-3-deoxy-phosphogluconate aldolase, EC 4.1.2.55
   2-Dehydro-3-deoxy-D-gluconate 6-phosphate => Glyceraldehyde 3-phosphate + Pyruvate  (cytosol)
   Genes: WP_048885033.1

5. Transaldolase, EC 2.2.1.2
   Glyceraldehyde 3-phosphate + Sedoheptulose 7-phosphate <=> D-Erythrose 4-phosphate + D-Fructose 6-phosphate  (cytosol)
   Genes: WP_048884369.1

6. Sedoheptulose 1,7-bisphosphate D-glyceraldehyde-3-phosphate-lyase, EC 4.1.2.13
   Sedoheptulose 1,7-bisphosphate <=> Dihydroxyacetone phosphate + D-Erythrose 4-phosphate  (cytosol)
   Genes: WP_048885533.1

7. Transketolase, EC 2.2.1.1
   D-Erythrose 4-phosphate + D-Xylulose 5-phosphate <=> D-Fructose 6-phosphate + Glyceraldehyde 3-phosphate  (cytosol)
   Genes: WP_048886855.1

8. Transketolase, EC 2.2.1.1
   Alpha-D-Ribose 5-phosphate + D-Xylulose 5-phosphate <=> Glyceraldehyde 3-phosphate + Sedoheptulose 7-phosphate  (cytosol)
   Genes: WP_048886855.1

9. Phosphofructokinase (s7p), EC 2.7.1.11
   ATP + Sedoheptulose 7-phosphate => ADP + H+ + Sedoheptulose 1,7-bisphosphate  (cytosol)

10. Glucose 6 phosphate isomerase, EC 5.3.1.9
   D-Glucose 6-phosphate <=> Beta D glucose 6 phosphate  (cytosol)
   Genes: WP_048885650.1

11. Beta-D-Glucose-6-phosphate NADP+ 1-oxoreductase, EC 1.1.1.49
   NADP+ + Beta D glucose 6 phosphate => 6-phospho-D-glucono-1,5-lactone + H+ + NADPH  (cytosol)
   Genes: WP_048886742.1

12. Ribose-5-phosphate isomerase, EC 5.3.1.6
   Alpha-D-Ribose 5-phosphate <=> D-Ribulose 5-phosphate  (cytosol)
   Genes: WP_048886925.1

13. Ribulose 5-phosphate 3-epimerase, EC 5.1.3.1
   D-Ribulose 5-phosphate <=> D-Xylulose 5-phosphate  (cytosol)
   Genes: WP_048886616.1

Genes: WP_048885033.1, WP_048885151.1, WP_048885533.1, WP_048886742.1, WP_048885650.1, WP_048886311.1, WP_048886616.1, WP_048886925.1, WP_048884369.1, WP_048886855.1